Leigh disease pathway
Ictidomys tridecemlineatus, Rat Genome Database Pathway Ontology annotations

A neurometabolic disorder affecting the central nervous system, caused by defects in mitochondrial and/or nuclear genes involved in energy metabolic pathways.

Identifier: PW:0001416
Synonyms: Infantile necrotizing encephalomyelopathy pathway; juvenile subacute necrotizing encephalomyelopathy pathway; Leigh syndrome pathway; subacute necrotizing encephalomyelopathy pathway
Parent terms: is a inborn error of brain metabolic pathway; is a inborn error of pyruvate metabolism pathway
Evidence codes: ISO sequence orthology

Genes annotated directly: ISO from SMPDB (21):
Mdh1, Pc, Acss2, Aldh2, Dld, Pklr, Me2, Grhpr, Acaca, Dlat, Hagh, Acyp1, Pdha1, Pdhb, Ldhd, Acot12, Glo1, Me1, Akr1b1, Pck1, Acat1
